Chorismate biosynthesis in Croceicoccus marinus

Class: Metabolic intermediate biosynthesis. Proteins placed by automatic annotation (unreviewed entries).

Sub-pathway: chorismate from D-erythrose 4-phosphate and phosphoenolpyruvate
Step 2 of 7: 3-dehydroquinate synthase (EC 4.2.3.4). Genes: aroB (A9D14_09780, A0A1Z1FFG5)
  7-phospho-2-dehydro-3-deoxy-D-arabino-heptonate = 3-dehydroquinate + phosphate [RHEA:21968]
Step 3 of 7: 3-dehydroquinate dehydratase (EC 4.2.1.10). Genes: aroQ (A9D14_07515, A0A1Z1FES4)
  3-dehydroquinate = 3-dehydroshikimate + H2O [RHEA:21096]
Step 4 of 7: shikimate dehydrogenase (NADP(+)) (EC 1.1.1.25). Genes: aroE (A9D14_13640, A0A1Z1FE16)
  shikimate + NADP(+) = 3-dehydroshikimate + NADPH + H(+) [RHEA:17737]
Step 5 of 7: shikimate kinase (EC 2.7.1.71). Genes: aroK (A9D14_09775, A0A1Z1FFB5)
  shikimate + ATP = 3-phosphoshikimate + ADP + H(+) [RHEA:13121]
Step 6 of 7: 3-phosphoshikimate 1-carboxyvinyltransferase (EC 2.5.1.19). Genes: aroA (A9D14_05545, A0A1Z1FAB9)
  3-phosphoshikimate + phosphoenolpyruvate = 5-O-(1-carboxyvinyl)-3-phosphoshikimate + phosphate [RHEA:21256]
